Gluconeogenesis in Hyphomonas neptunium ATCC 15444

Genome GCF_000013025.1 (Alphaproteobacteria); 3 of 6 orthologous groups present.

- PpsA, Phosphoenolpyruvate synthase/pyruvate phosphate dikinase (COG0574; EC 2.7.9.1;EC 2.7.9.2): HNE_RS03420 (WP_011645715.1, 905 aa)
- PckA, Phosphoenolpyruvate carboxykinase, ATP-dependent (COG1866; EC 4.1.1.49): HNE_RS13380 (WP_011647682.1, 530 aa)
- SuhB, Archaeal fructose-1,6-bisphosphatase (COG0483; EC 3.1.3.11): HNE_RS01120 (WP_011645258.1, 270 aa), HNE_RS06775 (WP_233352012.1, 378 aa), HNE_RS15765 (WP_011648158.1, 273 aa)
Not found in this genome: PckG (COG1274), Fbp (COG0158), FbpC (COG3855)
